Multi-process regulation > circadian clock system > morning element regulation
Solanum tuberosum, MapMan bin assignment (Mercator4 v7, UniTato)

Identifier: 27.1.2
Parent bin: Multi-process regulation > circadian clock system
Child terms with annotated genes: 27 > 1 > 2 > 3 (2); 27 > 1 > 2 > 2 (3); Multi-process regulation > circadian clock system > morning element regulation > regulatory protein *(LWD1/2) (1)

27 > 1 > 2 > 3 (2):
- Soltu.DM.01G003810
- Soltu.DM.04G005640

27 > 1 > 2 > 2 (3):
LOC102586089 Soltu.DM.02G010940 Sotub02g037490

Multi-process regulation > circadian clock system > morning element regulation > regulatory protein *(LWD1/2) (1):
Soltu.DM.04G037670
